Organism: Isoalcanivorax pacificus W11-5. Proteins placed by automatic annotation (unreviewed entries).

Sub-pathway: L-tryptophan from chorismate
Step 1 of 5: anthranilate synthase (EC 4.1.3.27). Genes: trpE (S7S_14530, A0A0B4XSA7)
  chorismate + L-glutamine = anthranilate + pyruvate + L-glutamate + H(+) [RHEA:21732]
Step 2 of 5: anthranilate phosphoribosyltransferase (EC 2.4.2.18). Genes: trpD (S7S_14155, A0A0B4XS06)
  N-(5-phospho-beta-D-ribosyl)anthranilate + diphosphate = 5-phospho-alpha-D-ribose 1-diphosphate + anthranilate [RHEA:11768]
Step 3 of 5: phosphoribosylanthranilate isomerase (EC 5.3.1.24). Genes: trpF (S7S_08235, A0A0B4XNL6)
  N-(5-phospho-beta-D-ribosyl)anthranilate = 1-(2-carboxyphenylamino)-1-deoxy-D-ribulose 5-phosphate [RHEA:21540]
Step 4 of 5: indole-3-glycerol-phosphate synthase (EC 4.1.1.48). Genes: trpC (S7S_14150, A0A0B4XSH3)
  1-(2-carboxyphenylamino)-1-deoxy-D-ribulose 5-phosphate + H(+) = (1S,2R)-1-C-(indol-3-yl)glycerol 3-phosphate + CO2 + H2O [RHEA:23476]
Step 5 of 5: tryptophan synthase (EC 4.2.1.20). Genes: trpB (S7S_08240, A0A0B4XIJ4), trpA (S7S_08245, A0A0B4XMZ6)
  (1S,2R)-1-C-(indol-3-yl)glycerol 3-phosphate + L-serine = D-glyceraldehyde 3-phosphate + L-tryptophan + H2O [RHEA:10532]

Pathway: L-tryptophan biosynthesis (amino-acid biosynthesis) in Isoalcanivorax pacificus W11-5.
